# Biotin metabolism - Brevibacillus sp. 7WMA2
KEGG pathway brw00780
Organism: Brevibacillus sp. 7WMA2 (Prokaryotes > Bacteria > Bacilli > Brevibacillus)
Derived from the reference map by orthology, which does not show that the pathway is active here.
Class: Metabolism > Metabolism of cofactors and vitamins

[Pimeloyl-ACP biosynthesis, BioC-BioH pathway, malonyl-ACP => pimeloyl-ACP (module M00572, complete in this genome)]
Step 1: Malonyl-[acyl-carrier protein] => Malonyl-[acp] methyl ester. S-Adenosyl-L-methionine + Malonyl-[acyl-carrier protein] <=> S-Adenosyl-L-homocysteine + Malonyl-[acp] methyl ester (R09543, EC 2.1.1.197). Catalysed by malonyl-CoA O-methyltransferase: bioC (GOP56_15975).
Step 2: Malonyl-[acp] methyl ester => 3-Ketoglutaryl-[acp] methyl ester. Malonyl-[acp] methyl ester + Malonyl-[acyl-carrier protein] <=> 3-Ketoglutaryl-[acp] methyl ester + CO2 + Acyl-carrier protein (R10115, EC 2.3.1.179). Catalysed by 3-oxoacyl-[acyl-carrier-protein] synthase II: fabF (GOP56_08825), fabF (GOP56_15950), GOP56_18875.
Step 3: 3-Ketoglutaryl-[acp] methyl ester => 3-Hydroxyglutaryl-[acp] methyl ester. 3-Ketoglutaryl-[acp] methyl ester + NADPH + H+ <=> 3-Hydroxyglutaryl-[acp] methyl ester + NADP+ (R10116, EC 1.1.1.100). Catalysed by 3-oxoacyl-[acyl-carrier protein] reductase: fabG (GOP56_05790), GOP56_08235, fabG (GOP56_08835), fabG (GOP56_18715).
Step 4: 3-Hydroxyglutaryl-[acp] methyl ester => Enoylglutaryl-[acp] methyl ester. 3-Hydroxyglutaryl-[acp] methyl ester <=> Enoylglutaryl-[acp] methyl ester + H2O (R10117, EC 4.2.1.59). Catalysed by 3-hydroxyacyl-[acyl-carrier-protein] dehydratase: fabZ (GOP56_04475), fabZ (GOP56_14590).
Step 5: Enoylglutaryl-[acp] methyl ester => Glutaryl-[acp] methyl ester. Enoylglutaryl-[acp] methyl ester + NADPH + H+ <=> Glutaryl-[acp] methyl ester + NADP+ (R10118, EC 1.3.1.10). Catalysed by enoyl-[acyl-carrier protein] reductase I: fabI (GOP56_11480).
Step 6: Glutaryl-[acp] methyl ester => 3-Ketopimeloyl-[acp] methyl ester. Glutaryl-[acp] methyl ester + Malonyl-[acyl-carrier protein] <=> 3-Ketopimeloyl-[acp] methyl ester + CO2 + Acyl-carrier protein (R10119, EC 2.3.1.179). Catalysed by 3-oxoacyl-[acyl-carrier-protein] synthase II: fabF, GOP56_18875.
Step 7: 3-Ketopimeloyl-[acp] methyl ester => 3-Hydroxypimeloyl-[acp] methyl ester. 3-Ketopimeloyl-[acp] methyl ester + NADPH + H+ <=> 3-Hydroxypimeloyl-[acp] methyl ester + NADP+ (R10120, EC 1.1.1.100). Catalysed by 3-oxoacyl-[acyl-carrier protein] reductase: fabG, GOP56_08235.
Step 8: 3-Hydroxypimeloyl-[acp] methyl ester => Enoylpimeloyl-[acp] methyl ester. 3-Hydroxypimeloyl-[acp] methyl ester <=> Enoylpimeloyl-[acp] methyl ester + H2O (R10121, EC 4.2.1.59). Catalysed by 3-hydroxyacyl-[acyl-carrier-protein] dehydratase: fabZ.
Step 9: Enoylpimeloyl-[acp] methyl ester => Pimeloyl-[acyl-carrier protein] methyl ester. Enoylpimeloyl-[acp] methyl ester + NADPH + H+ <=> Pimeloyl-[acyl-carrier protein] methyl ester + NADP+ (R10122, EC 1.3.1.10). Catalysed by enoyl-[acyl-carrier protein] reductase I: fabI.
Step 10: Pimeloyl-[acyl-carrier protein] methyl ester => Pimeloyl-[acyl-carrier protein]. Pimeloyl-[acyl-carrier protein] methyl ester + H2O <=> Pimeloyl-[acyl-carrier protein] + Methanol (R09725, EC 3.1.1.85). Catalysed by pimeloyl-[acyl-carrier protein] methyl ester esterase: GOP56_15980.

[Biotin biosynthesis, pimeloyl-ACP/CoA => biotin (module M00123, complete in this genome)]
Step 1: Pimeloyl-[acyl-carrier protein] => 8-Amino-7-oxononanoate. Pimeloyl-[acyl-carrier protein] + L-Alanine <=> 8-Amino-7-oxononanoate + Acyl-carrier protein + CO2 (R10124, EC 2.3.1.47). Catalysed by 8-amino-7-oxononanoate synthase: bioF (GOP56_15985).
Step 2: New starting compound: Pimeloyl-CoA => 8-Amino-7-oxononanoate. Pimeloyl-CoA + L-Alanine <=> 8-Amino-7-oxononanoate + CoA + CO2 (R03210, EC 2.3.1.47). Catalysed by 8-amino-7-oxononanoate synthase: bioF.
Step 3: 8-Amino-7-oxononanoate => 7,8-Diaminononanoate. S-Adenosyl-L-methionine + 8-Amino-7-oxononanoate <=> S-Adenosyl-4-methylthio-2-oxobutanoate + 7,8-Diaminononanoate (R03231, EC 2.6.1.62). Catalysed by adenosylmethionine---8-amino-7-oxononanoate aminotransferase: bioA (GOP56_16000).
Step 4: 7,8-Diaminononanoate => Dethiobiotin. ATP + 7,8-Diaminononanoate + CO2 <=> ADP + Orthophosphate + Dethiobiotin (R03182, EC 6.3.3.3). Catalysed by dethiobiotin synthetase: bioD (GOP56_15995).
Step 5: Dethiobiotin => Biotin. Dethiobiotin + Sulfur donor + 2 S-Adenosyl-L-methionine + 2 e- + 2 H+ <=> Biotin + 2 L-Methionine + 2 5'-Deoxyadenosine (R01078, EC 2.8.1.6). Catalysed by biotin synthase: bioB (GOP56_15990).

[Further reactions]
- 8-Amino-7-(carboxyamino)nonanoate => Dethiobiotin. 8-Amino-7-(carboxyamino)nonanoate + ATP <=> Dethiobiotin + ADP + Orthophosphate (R12934, EC 6.3.3.3). Catalysed by dethiobiotin synthetase: bioD.
- Biotin => Biotinyl-5'-AMP. ATP + Biotin <=> Diphosphate + Biotinyl-5'-AMP (R01074, EC 6.3.4.15). Catalysed by BirA family transcriptional regulator, biotin operon repressor / biotin---[acetyl-CoA-carboxylase] ligase: GOP56_02620.
- Biotinyl-5'-AMP => Holo-[carboxylase]. Biotinyl-5'-AMP + Apo-[carboxylase] <=> AMP + Holo-[carboxylase] (R05145, EC 6.3.4.15). Catalysed by BirA family transcriptional regulator, biotin operon repressor / biotin---[acetyl-CoA-carboxylase] ligase: GOP56_02620.

[Modules complete in this genome]
- Biotin biosynthesis, pimeloyl-ACP/CoA => biotin (M00123)
- Pimeloyl-ACP biosynthesis, BioC-BioH pathway, malonyl-ACP => pimeloyl-ACP (M00572)
